Protoporphyrin-IX biosynthesis in Moraxella lacunata

Class: Porphyrin-containing compound metabolism. Proteins placed by automatic annotation (unreviewed entries).

Sub-pathway: 5-aminolevulinate from L-glutamyl-tRNA(Glu)
Step 1 of 2: glutamyl-tRNA reductase (EC 1.2.1.70). Genes: hemA_2 (NCTC7911_02954, A0A378QLD6)
  (S)-4-amino-5-oxopentanoate + tRNA(Glu) + NADP(+) = L-glutamyl-tRNA(Glu) + NADPH + H(+) [RHEA:12344]
Step 2 of 2: glutamate-1-semialdehyde 2,1-aminomutase (EC 5.4.3.8). Genes: hemL (NCTC7911_02516, A0A378QKW0)
  (S)-4-amino-5-oxopentanoate = 5-aminolevulinate [RHEA:14265]

Sub-pathway: coproporphyrinogen-III from 5-aminolevulinate
Step 1 of 4: porphobilinogen synthase (EC 4.2.1.24). Genes: hemB (NCTC7911_01626, A0A378QHC9)
  2 5-aminolevulinate = porphobilinogen + 2 H2O + H(+) [RHEA:24064]
Step 2 of 4: hydroxymethylbilane synthase (EC 2.5.1.61). Genes: hemC (NCTC7911_01969, A0A1V4GVJ6)
  4 porphobilinogen + H2O = hydroxymethylbilane + 4 NH4(+) [RHEA:13185]
Step 4 of 4: uroporphyrinogen decarboxylase (EC 4.1.1.37). Genes: hemE (NCTC7911_01118, A0A378QFQ8)
  uroporphyrinogen III + 4 H(+) = coproporphyrinogen III + 4 CO2 [RHEA:19865]

Sub-pathway: protoporphyrinogen-IX from coproporphyrinogen-III (AdoMet route)
Step 1 of 1: coproporphyrinogen dehydrogenase (EC 1.3.98.3). Genes: hemN_2 (NCTC7911_02337, A0A378QKT7)
  coproporphyrinogen III + 2 S-adenosyl-L-methionine = protoporphyrinogen IX + 2 5'-deoxyadenosine + 2 L-methionine + 2 CO2 [RHEA:15425]

Sub-pathway: protoporphyrinogen-IX from coproporphyrinogen-III (O2 route)
Step 1 of 1: coproporphyrinogen oxidase (EC 1.3.3.3). Genes: hemF (NCTC7911_00794, A0A1V4GLG3)
  coproporphyrinogen III + O2 + 2 H(+) = protoporphyrinogen IX + 2 CO2 + 2 H2O [RHEA:18257]

Sub-pathway: protoporphyrin-IX from protoporphyrinogen-IX
Step 1 of 1. Genes: NCTC7911_02754 (A0A378QKA4)
  protoporphyrinogen IX + 3 A = protoporphyrin IX + 3 AH2 [RHEA:62000]
